7,8-dihydroneopterin triphosphate biosynthesis in Marine Group I thaumarchaeote SCGC AAA799-P11

Class: Cofactor biosynthesis. Proteins placed by automatic annotation (unreviewed entries).

Sub-pathway: 7,8-dihydroneopterin triphosphate from GTP
Step 1 of 1: GTP cyclohydrolase I (EC 3.5.4.16). Genes: folE (AAA799P11_01329, A0A087RVJ3)
  GTP + H2O = 7,8-dihydroneopterin 3'-triphosphate + formate + H(+) [RHEA:17473]
